# Cytoskeleton organisation > microfilament network > actin polymerisation > SCAR/WAVE ARP2/3-activating complex > component NAP1

Organism: Setaria italica
Source: MapMan bin assignment (PLAZA 5.0)

Genes assigned to this bin (1):
- Seita.6G070600

Identifier: 20.2.2.2.2
Parent bin: Cytoskeleton organisation > microfilament network > actin polymerisation > SCAR/WAVE ARP2/3-activating complex
